Isopentenyl diphosphate biosynthesis via DXP pathway in Mycobacterium simiae

Class: Isoprenoid biosynthesis. Proteins placed by automatic annotation (unreviewed entries).

Sub-pathway: isopentenyl diphosphate from 1-deoxy-D-xylulose 5-phosphate
Step 1 of 6: 1-deoxy-D-xylulose-5-phosphate reductoisomerase (EC 1.1.1.267). Genes: dxr (B5M45_22940, A0A1X0XVL2), dxr (F0Q45_02665, A0A5B1BWM2)
  2-C-methyl-D-erythritol 4-phosphate + NADP(+) = 1-deoxy-D-xylulose 5-phosphate + NADPH + H(+) [RHEA:13717]
Step 2 of 6: 2-C-methyl-D-erythritol 4-phosphate cytidylyltransferase (EC 2.7.7.60). Genes: ispD (B5M45_26035, A0A1X0XQ05), ispD (F0Q45_03345, A0A5B1BWV9)
  2-C-methyl-D-erythritol 4-phosphate + CTP + H(+) = 4-CDP-2-C-methyl-D-erythritol + diphosphate [RHEA:13429]
Step 3 of 6: 4-(cytidine 5'-diphospho)-2-C-methyl-D-erythritol kinase (EC 2.7.1.148). Genes: ispE (B5M45_06275, A0A1X0YBY0), ispE (F0Q45_07470, A0A5B1BSB7)
  4-CDP-2-C-methyl-D-erythritol + ATP = 4-CDP-2-C-methyl-D-erythritol 2-phosphate + ADP + H(+) [RHEA:18437]
Step 4 of 6: 2-C-methyl-D-erythritol 2,4-cyclodiphosphate synthase (EC 4.6.1.12). Genes: ispF (B5M45_26030, A0A1X0XQ37), ispF (F0Q45_03340, A0A5B1BS53)
  4-CDP-2-C-methyl-D-erythritol 2-phosphate = 2-C-methyl-D-erythritol 2,4-cyclic diphosphate + CMP [RHEA:23864]
Step 5 of 6: (E)-4-hydroxy-3-methylbut-2-enyl-diphosphate synthase (flavodoxin) (EC 1.17.7.3). Genes: ispG (B5M45_22930, A0A1X0XVM6), ispG (F0Q45_02675, A0A5B1BVM0)
  (2E)-4-hydroxy-3-methylbut-2-enyl diphosphate + oxidized [flavodoxin] + H2O + 2 H(+) = 2-C-methyl-D-erythritol 2,4-cyclic diphosphate + reduced [flavodoxin] [RHEA:43604]
Step 6 of 6: 4-hydroxy-3-methylbut-2-enyl diphosphate reductase (EC 1.17.7.4). Genes: ispH (B5M45_05785, A0A1X0YDD6), ispH (F0Q45_03585, A0A5B1BW24)
  dimethylallyl diphosphate + 2 oxidized [2Fe-2S]-[ferredoxin] + H2O = (2E)-4-hydroxy-3-methylbut-2-enyl diphosphate + 2 reduced [2Fe-2S]-[ferredoxin] + 2 H(+) [RHEA:24825]
  isopentenyl diphosphate + 2 oxidized [2Fe-2S]-[ferredoxin] + H2O = (2E)-4-hydroxy-3-methylbut-2-enyl diphosphate + 2 reduced [2Fe-2S]-[ferredoxin] + 2 H(+) [RHEA:24488]
